Organism: Xiphophorus maculatus. Proteins placed by automatic annotation (unreviewed entries).

Member: cholesterol 7-desaturase (EC 1.14.19.21). Genes: ENSXMAG00000014018.2 (M4AHU7)
  cholesterol + NADPH + O2 + H(+) = 7-dehydrocholesterol + NADP(+) + 2 H2O [RHEA:45024]
  cholesterol + NADH + O2 + H(+) = 7-dehydrocholesterol + NAD(+) + 2 H2O [RHEA:51644]

Pathway: dafachronic acid biosynthesis (steroid hormone biosynthesis) in Xiphophorus maculatus.
